Pathway: Quorum sensing - Thermovibrio ammonificans
KEGG pathway tam02024
Organism: Thermovibrio ammonificans (Prokaryotes > Bacteria > Aquificota > Thermovibrio)
Genes are placed on KEGG's reference pathway by orthology. The organism may not use every step.
Class: Cellular Processes > Cellular community - prokaryotes

## Genes
* Theam_0223: Like-Sm ribonucleoprotein core [K03666]
* Theam_0500: RNA chaperone Hfq [K03666]
* Theam_0001: anthranilate synthase component I [K01657; EC 4.1.3.27]
* Theam_0239: glutamine amidotransferase of anthranilate synthase [K01658; EC 4.1.3.27]
* Theam_1265: AMP-dependent synthetase and ligase [K01897; EC 6.2.1.3]
* Theam_0738: putative transcriptional regulator, Crp/Fnr family [K10914]
* Theam_1166: riboflavin biosynthesis protein RibD [K11752; EC 3.5.4.26, 1.1.1.193]
* Theam_1186: extracellular solute-binding protein family 5 [K02035]
* Theam_0453: binding-protein-dependent transport systems inner membrane component [K02033]
* Theam_0454: binding-protein-dependent transport systems inner membrane component [K02034]
* Theam_0473: membrane protein insertase, YidC/Oxa1 family [K03217]
* Theam_1585: preprotein translocase, SecE subunit [K03073]
* Theam_0653: preprotein translocase, SecG subunit [K03075]
* Theam_0277: preprotein translocase, SecY subunit [K03076]
* Theam_1081: preprotein translocase, SecA subunit [K03070; EC 7.4.2.8]
* Theam_0884: signal recognition particle-docking protein FtsY [K03110]
* Theam_1297: signal recognition particle protein [K03106; EC 3.6.5.4]
